DNA replication - Kitasatospora setae
KEGG pathway ksk03030
Organism: Kitasatospora setae (Prokaryotes > Bacteria > Actinomycetota > Kitasatospora)
Genes are placed on KEGG's reference pathway by orthology. The organism may not use every step.
Class: Genetic Information Processing > Replication and repair

## Genes
- KSE_14590: putative exonuclease [K02342; EC 2.7.7.7]
- KSE_20040: putative exonuclease [K02342; EC 2.7.7.7]
- KSE_26580: putative exonuclease [K02342; EC 2.7.7.7]
- KSE_33650: putative exonuclease [K02342; EC 2.7.7.7]
- dnaQ (KSE_56970): putative DNA polymerase III subunit epsilon [K02342; EC 2.7.7.7]
- dnaE1 (KSE_20850): putative DNA polymerase III subunit alpha [K02337; EC 2.7.7.7]
- dnaE2 (KSE_59330): putative DNA polymerase III subunit alpha [K02337; EC 2.7.7.7]
- dnaX (KSE_36680): putative DNA polymerase III subunit gamma/tau [K02343; EC 2.7.7.7]
- holB (KSE_35770): putative DNA polymerase III subunit delta' [K02341; EC 2.7.7.7]
- holA (KSE_25840): putative DNA polymerase III subunit delta [K02340; EC 2.7.7.7]
- dnaN (KSE_39200): putative DNA polymerase III subunit beta [K02338; EC 2.7.7.7]
- dnaB (KSE_38860): putative replicative DNA helicase [K02314; EC 5.6.2.3]
- KSE_40580: hypothetical protein [K02314; EC 5.6.2.3]
- dnaG (KSE_25150): putative DNA primase [K02316; EC 2.7.7.101]
- ssb1 (KSE_38900): putative single-stranded DNA-binding protein [K03111]
- ssb2 (KSE_54570): putative single-stranded DNA-binding protein [K03111]
- rnhA (KSE_59820): putative ribonuclease H [K03469; EC 3.1.26.4]
- KSE_24000: putative ribonuclease H/acid phosphatase [K22316; EC 3.1.26.4, 3.1.3.73]
- rnhB (KSE_53950): putative ribonuclease HII [K03470; EC 3.1.26.4]
- ligA1 (KSE_51090): putative DNA ligase [K01972; EC 6.5.1.2]
- ligA2 (KSE_71080): putative DNA ligase [K01972; EC 6.5.1.2]
